One subsystem of EMBL GEMs Leifsonia xyli subsp cynodontis DSM 46306, a genome-scale metabolic model of Leifsonia xyli subsp cynodontis DSM 46306: 9 reactions and 10 genes.
The model file names no subsystems; reactions are grouped by the subsystem or pathway that their identifiers have in BiGG, VMH, KEGG or MetaCyc, so a group may be only a fragment of its pathway.

- D-Glucose 6-phosphate + NADP+ <-> 6-phospho-D-glucono-1,5-lactone + H+ + NADPH in the cytosol. Glucose 6-phosphate dehydrogenase (EC 1.1.1.49), encoded by WP_043993557.1.
- 6-phospho-D-glucono-1,5-lactone + H2O -> 6-Phospho-D-gluconate + H+ in the cytosol. 6-phosphogluconolactonase (EC 3.1.1.31), encoded by WP_021754794.1 or WP_052323422.1.
- 6-Phospho-D-gluconate + NADP+ -> CO2 + NADPH + D-Ribulose 5-phosphate in the cytosol. Phosphogluconate dehydrogenase (EC 1.1.1.44), encoded by WP_021753734.1 or WP_021755502.1.
- D-Ribulose 5-phosphate <-> D-Xylulose 5-phosphate in the cytosol. Ribulose 5-phosphate 3-epimerase (EC 5.1.3.1), encoded by WP_021754753.1.
- Alpha-D-Ribose 5-phosphate + D-Xylulose 5-phosphate <-> Glyceraldehyde 3-phosphate + Sedoheptulose 7-phosphate in the cytosol. Transketolase (EC 2.2.1.1), encoded by WP_021754801.1.
- Glyceraldehyde 3-phosphate + Sedoheptulose 7-phosphate <-> D-Erythrose 4-phosphate + D-Fructose 6-phosphate in the cytosol. Transaldolase (EC 2.2.1.2), encoded by WP_021754799.1.
- D-Erythrose 4-phosphate + D-Xylulose 5-phosphate <-> D-Fructose 6-phosphate + Glyceraldehyde 3-phosphate in the cytosol. Transketolase (EC 2.2.1.1), encoded by WP_021754801.1.
- Alpha-D-Ribose 5-phosphate <-> D-Ribulose 5-phosphate in the cytosol. Ribose-5-phosphate isomerase (EC 5.3.1.6), encoded by WP_021755047.1.
- D-Glucose 6-phosphate <-> Beta D glucose 6 phosphate in the cytosol. Glucose 6 phosphate isomerase (EC 5.3.1.9), encoded by WP_021754797.1.

Genes: WP_043993557.1, WP_021754797.1, WP_021753734.1, WP_021755502.1, WP_021754794.1, WP_052323422.1, WP_021754753.1, WP_021755047.1, WP_021754799.1, WP_021754801.1

Subsystem: Pentose phosphate pathway